Tricarboxylic acid cycle in Pseudonocardia ammonioxydans

Class: Carbohydrate metabolism. Proteins placed by automatic annotation (unreviewed entries).

Sub-pathway: (S)-malate from fumarate
Step 1 of 1: fumarate hydratase (EC 4.2.1.2). Genes: fumC (SAMN05216207_1005191, A0A1I4V5T2)
  (S)-malate = fumarate + H2O [RHEA:12460]

Sub-pathway: isocitrate from oxaloacetate
Step 1 of 2: citrate synthase (unknown stereospecificity) (EC 2.3.3.16); citrate (Si)-synthase (EC 2.3.3.1). Genes: SAMN05216207_102756 (A0A1I5DSQ5)
  oxaloacetate + acetyl-CoA + H2O = citrate + CoA + H(+) [RHEA:16845]
Step 2 of 2: aconitate hydratase (EC 4.2.1.3). Genes: SAMN05216207_101846 (A0A1I5ALT1)
  citrate = D-threo-isocitrate [RHEA:10336]

Sub-pathway: succinyl-CoA from 2-oxoglutarate (dehydrogenase route)
Step 1 of 1: dihydrolipoyllysine-residue succinyltransferase (EC 2.3.1.61); oxoglutarate dehydrogenase (succinyl-transferring) (EC 1.2.4.2). Genes: SAMN05216207_1008148 (A0A1I4WJ15)
  N(6)-[(R)-dihydrolipoyl]-L-lysyl-[protein] + succinyl-CoA = N(6)-[(R)-S(8)-succinyldihydrolipoyl]-L-lysyl-[protein] + CoA [RHEA:15213]
  N(6)-[(R)-lipoyl]-L-lysyl-[protein] + 2-oxoglutarate + H(+) = N(6)-[(R)-S(8)-succinyldihydrolipoyl]-L-lysyl-[protein] + CO2 [RHEA:12188]

Sub-pathway: succinate from succinyl-CoA (ligase route)
Step 1 of 1: succinate--CoA ligase (ADP-forming) (EC 6.2.1.5); succinate--CoA ligase (GDP-forming) (EC 6.2.1.4). Genes: sucD (SAMN05216207_10082, A0A1I4WA37)
  succinate + ATP + CoA = succinyl-CoA + ADP + phosphate [RHEA:17661]
  GTP + succinate + CoA = succinyl-CoA + GDP + phosphate [RHEA:22120]

Not placed at a step:
Other members. Genes: SAMN05216207_1005230 (A0A1I4V878), SAMN05216207_102759 (A0A1I5DSH1)
